Biotin biosynthesis in Kaistia 32K

Genome GCF_016629525.1 (Alphaproteobacteria); 7 of 8 orthologous groups present.

- UbiE, Ubiquinone/menaquinone biosynthesis C-methylase UbiE/MenG (COG2226): K32_RS04195 (WP_201402823.1, 258 aa), K32_RS05620 (WP_201403083.1, 341 aa), K32_RS06005 (WP_201403152.1, 271 aa), K32_RS09335 (WP_201403746.1, 278 aa), K32_RS09850 (WP_201403835.1, 244 aa), K32_RS12335 (WP_201399826.1, 262 aa), K32_RS14145 (WP_201404499.1, 277 aa), K32_RS15310 (WP_201400351.1, 334 aa), K32_RS17350 (WP_201400720.1, 229 aa), K32_RS18530 (WP_201400927.1, 293 aa), K32_RS21125 (WP_201401398.1, 269 aa), K32_RS23165 (WP_201401745.1, 259 aa)
- CypX, Cytochrome P450 (COG2124; EC 1.14.14.46): K32_RS12900 (WP_201399931.1, 393 aa), K32_RS14695 (WP_244669521.1, 430 aa)
- BioF, 7-keto-8-aminopelargonate synthetase (COG0156; EC 2.3.1.47): K32_RS01320 (WP_201402296.1, 429 aa), K32_RS04615 (WP_244669841.1, 375 aa)
- BioA, Adenosylmethionine-8-amino-7-oxononanoate aminotransferase (COG0161; EC 2.6.1.62): K32_RS01170 (WP_201402271.1, 440 aa), K32_RS02210 (WP_201402452.1, 459 aa), K32_RS03090 (WP_201402616.1, 463 aa), K32_RS04610 (WP_201402905.1, 421 aa), K32_RS20190 (WP_201401229.1, 439 aa)
- BioD, Dethiobiotin synthetase (COG0132; EC 6.3.3.3): K32_RS19460 (WP_201401091.1, 224 aa)
- BioB, Biotin synthase (COG0502; EC 2.8.1.6): K32_RS19465 (WP_201401092.1, 338 aa)
- BirA2, Biotin-protein ligase (COG0340; EC 6.3.4.15): K32_RS11490 (WP_201404468.1, 278 aa)
Not found in this genome: BioW (COG1424)
